Butanoate metabolism in Marinococcus halotolerans DSM 16375
Subsystem of EMBL GEMs Marinococcus halotolerans DSM 16375, a genome-scale metabolic model of Marinococcus halotolerans DSM 16375. It holds 5 reactions and 3 genes.
The model file names no subsystems; reactions are grouped by the subsystem or pathway that their identifiers have in BiGG, VMH, KEGG or MetaCyc, so a group may be only a fragment of its pathway.

1. Acetoin dehydrogenase, EC 1.1.1.303
   Nicotinamide adenine dinucleotide + R Acetoin → H+ + Nicotinamide adenine dinucleotide - reduced + Diacetyl  (cytosol)
   Genes: WP_022795089.1

2. Acetoin dehydrogenase
   Nicotinamide adenine dinucleotide phosphate + R Acetoin → H+ + Nicotinamide adenine dinucleotide phosphate - reduced + Diacetyl  (cytosol)
   Genes: WP_022795089.1

3. Butyrate kinase, EC 2.7.2.7
   ATP + Butyrate (n-C4:0) → ADP + Butanoyl phosphate  (cytosol)

4. Phosphate butyryltransferase, EC 2.3.1.19
   Butanoyl-CoA + Phosphate ⇌ Coenzyme A + Butanoyl phosphate  (cytosol)
   Genes: WP_022793050.1

5. HCO3 equilibration reaction, EC 4.2.1.1
   CO2 + H2O ⇌ H+ + Bicarbonate  (cytosol)
   Genes: WP_022795023.1 (can also be spontaneous)

Genes: WP_022795089.1, WP_022795023.1, WP_022793050.1